Organism: Glycine max
Source: MapMan bin assignment (PLAZA 5.0)

Genes assigned to this bin (2):
- LOC547523 (ferric leghemoglobin reductase-2 precursor)
- LOC100788043 (leghemoglobin reductase-like)

MapMan bin: Cellular respiration > tricarboxylic acid cycle > 2-oxoglutarate dehydrogenase complex > dihydrolipoamide dehydrogenase component E3
Identifier: 2.3.4.3
Parent bin: Cellular respiration > tricarboxylic acid cycle > 2-oxoglutarate dehydrogenase complex
